ACP7
Organism: Homo sapiens
Evidence: text mining, prediction, high-throughput screens or automatic expansion of pathway diagrams; not curated as such by hand
Identifier: Q6ZNF0
Protein name: Acid phosphatase type 7

Text-mined or predicted regulation:
- Transcription factors without a cited paper, each regulates transcription of ACP7: ADNP, CBX2, ZC3H8 [ReMap, DoRothEA confidence D]